Protein homeostasis > ubiquitin-proteasome system > ubiquitin-fold protein conjugation > ubiquitin conjugation (ubiquitylation) > regulatory protein (DA1) of ubiquitin receptor activity
Cucumis sativus, MapMan bin assignment (MapMan store resource 536)

Identifier: 19.2.2.1.6
Parent bin: Protein homeostasis > ubiquitin-proteasome system > ubiquitin-fold protein conjugation > ubiquitin conjugation (ubiquitylation)

Genes assigned to this bin (4):
- csav3_2g028370
- csav3_2g016950
- csav3_5g008440
- csav3_6g042590
